EMBL GEMs Thermodesulfatator autotrophicus S606: genome-scale metabolic model of Thermodesulfatator autotrophicus S606
Built automatically with CarveMe from the RefSeq genome (Machado et al. 2018, PMID 30192979).

The model has 1173 reactions, 932 metabolites and 449 genes. Metabolites by compartment: cytosol 698, periplasm 123, extracellular space 111.
The model file names no subsystems; reactions are grouped by the subsystem or pathway that their identifiers have in BiGG, VMH, KEGG or MetaCyc, so a group may be only a fragment of its pathway.

Subsystems (reactions, genes):
- Exchange and demand reactions: 111, 0
- Glycerophospholipid metabolism: 97, 12
- Cell Envelope Biosynthesis: 97, 27
- Cofactor and Prosthetic Group Biosynthesis: 96, 70
- Nucleotide Salvage Pathway: 76, 31
- Transport, Inner Membrane: 69, 17
- Lipopolysaccharide Biosynthesis / Recycling: 50, 23
- Membrane Lipid Metabolism: 39, 4
- Transport, Outer Membrane Porin: 37, 1
- Transport: 36, 13
- Alternate Carbon Metabolism: 35, 32
- Murein Recycling: 30, 15
- Transport, extracellular: 23, 9
- Tyrosine, Tryptophan, and Phenylalanine Metabolism: 23, 22
- Arginine and proline metabolism: 22, 21
- Purine and Pyrimidine Biosynthesis: 22, 22
- Transport, Outer Membrane: 19, 5
- Inorganic Ion Transport and Metabolism: 15, 19
- Valine, leucine, and isoleucine metabolism: 14, 12
- Reactions with no subsystem: 13, 8
- Glycolysis / Gluconeogenesis: 13, 16
- Oxidative Phosphorylation: 12, 6
- Threonine and Lysine Metabolism: 11, 12
- Cysteine Metabolism: 10, 9
- Folate Metabolism: 10, 7
- Histidine metabolism: 10, 8
- Amino Acid Metabolism: 9, 5
- Murein Biosynthesis: 9, 3
- Vitamins and Cofactor Biosynthesis: 8, 9
- 4 hydroxyphenylacetate catabolism: 7, 3
- Citric Acid Cycle: 7, 7
- Aromatic Compound degradation: 7, 0
- Energy Metabolism: 7, 9
- Pyruvate metabolism: 6, 4
- Methionine Metabolism: 6, 4
- Alanine and Aspartate Metabolism: 6, 9
- Nitrogen metabolism: 6, 5
- Pentose phosphate pathway: 6, 4
- NAD Metabolism: 6, 3
- Lipids: 4, 1
- Wood Ljungadhl Pathway: 4, 5
- Riboflavin metabolism: 3, 2
- Lysine biosynthesis: 3, 1
- Nucleotide Metabolism: 3, 4
- Pyrimidine metabolism: 3, 0
- Fatty Acid Metabolism: 3, 0
- Glycine and Serine Metabolism: 3, 2
- Carbohydrates and related molecules: 3, 0
- Redox Metabolism: 3, 1
- Anaplerotic Reactions: 3, 4
- Sulfur metabolism: 3, 2
- PHAs Metabolism: 2, 0
- Fatty Acid Degradation: 2, 1
- Nucleotides and nucleic acids: 2, 1
- Nucleotides: 2, 2
- Tryptophan metabolism: 2, 1
- Putative Transporters: 2, 0
- Fructose and mannose metabolism: 2, 2
- Glutamate metabolism: 2, 3
- Methylglyoxal Metabolism: 2, 1
- Glutathione metabolism: 2, 2
- Amino acids and related molecules: 2, 2
- Biomass and maintenance functions: 2, 3
- Aminosugars metabolism: 1, 0
- IMP Biosynthesis: 1, 2
- 1 2 Propanediol Catabolism: 1, 0
- Alternate Carbon and Nitrogen source, Amines and Polyamines Metabolism: 1, 0
- Coenzymes and prosthetic groups: 1, 1
- Other Amino Acid Metabolism: 1, 1
- Folate biosynthesis: 1, 1
- Methane metabolism: 1, 2
- Galactose metabolism: 1, 1
- Glucan Metabolism: 1, 0
- DGLU transport: 1, 0
- Glyoxylate Metabolism: 1, 0
- Calvin cycle/Pentose phosphate pathway: 1, 0
- Nitrite metabolism: 1, 1
- Butanoate metabolism: 1, 2
- Tyrosine metabolism: 1, 1
- ICIT transport: 1, 0
- Anaplerotic Pathway: 1, 3
- Glycine, serine and threonine metabolism: 1, 0
- Photosynthesis: 1, 1
- Inositol phosphate metabolism: 1, 1
- Nicotinate and nicotinamide metabolism: 1, 1
- Nitrate Reduction Pathway: 1, 0
- TCA cycle: 1, 3
- Central Metabolism: 1, 1
- CoA Biosynthesis: 1, 1
- Pentose and glucuronate interconversions: 1, 0
- Alanine, aspartate and glutamate metabolism: 1, 1
- Oxidoreduction of electron transfer metabolites: 1, 0
- Glycine, serine, alanine, and threonine metabolism: 1, 1
- Thiamine metabolism: 1, 0

Biomass reaction Biomass reaction: 0.000215957 10-Formyltetrahydrofolate + 0.497466 L-Alanine + 0.000215957 S-Adenosyl-L-methionine + 0.286451 L-Arginine + 0.233442 L-Asparagine + 0.233442 L-Aspartate + 52.4155 ATP + 0.00504062 Calcium + 0.00504062 Chloride + 0.000557809 Coenzyme A + 9.68419e-05 Co2+ + 0.129292 CTP + 0.000686609 Cu2+ + 0.0886878 L-Cysteine + 0.0253397 DATP + 0.0261638 DCTP + 0.0261638 DGTP + 0.0253397 DTTP + 0.000215957 Flavin adenine dinucleotide oxidized + 0.00650293 Fe2+ + 0.00756142 Fe3+ + 0.254849 L-Glutamine + 0.254849 L-Glutamate + 0.59329 Glycine + 0.208303 GTP + 47.0666 H2O + 0.0917461 L-Histidine + 0.281354 L-Isoleucine + 0.189029 Potassium + 0.436303 L-Leucine + 0.332324 L-Lysine + 0.148832 L-Methionine + 0.00840103 Magnesium + 0.000215957 5,10-Methylenetetrahydrofolate + 0.000669178 Mn2+ + 9.68419e-05 Menaquinol 8 + 0.00177318 Nicotinamide adenine dinucleotide + 0.000432883 Nicotinamide adenine dinucleotide phosphate + 0.179414 L-Phenylalanine + 0.214074 L-Proline + 0.000215957 Pyridoxal 5'-phosphate + 0.000215957 Riboflavin + 0.208977 L-Serine + 0.004201 Sulfate + 0.000215957 5,6,7,8-Tetrahydrofolate + 0.000215957 Thiamine diphosphate + 0.245675 L-Threonine + 0.0550478 L-Tryptophan + 0.133541 L-Tyrosine + 0.0968419 Undecaprenyl-diphospho-N-acetylmuramoyl-(N-acetylglucosamine)-L-ala-D-glu-meso-2,6-diaminopimeloyl-D-ala-D-ala + 0.139553 UTP + 0.409798 L-Valine + 0.000330231 Zinc => 52.2462 ADP + 52.2462 H+ + 52.242 Phosphate + 0.749462 Diphosphate